Glycerolipid metabolism in Branchiostoma floridae
Subsystem of Path2Models BMID000000140258, a genome-scale metabolic model of Branchiostoma floridae. It holds 15 reactions and 24 genes.
The model assigns no subsystems; reactions are grouped by the KEGG pathway of their KEGG reaction, so a group may be only a fragment of its pathway. Arrows are two-way because the pipeline did not curate directions.

- H(+) + 3-phospho-D-glycerate + ADP ⇌ D-glycerate + ATP in the intracellular. ATP:(R)-glycerate 3-phosphotransferase (EC 2.7.1.31), encoded by BRAFLDRAFT_119336. KEGG R01514.
- H2O + D-glyceraldehyde + NAD(+) ⇌ 2 H(+) + NADH(2-) + D-glycerate in the intracellular. D-Glyceraldehyde:NAD+ oxidoreductase (EC 1.2.1.3), encoded by BRAFLDRAFT_114917 or BRAFLDRAFT_127028 or BRAFLDRAFT_230530 or BRAFLDRAFT_290854. KEGG R01752.
- H(+) + NADH(2-) + D-glyceraldehyde ⇌ NAD(+) + alditol in the intracellular. Glycerol:NAD+ oxidoreductase (EC 1.1.1.1, 1.1.1.2, 1.1.1.21, 1.1.1.6, 1.1.1.72), encoded by BRAFLDRAFT_122465. KEGG R01036.
- H2O + a monoacylglycerol ⇌ H(+) + fatty acid anion + alditol in the intracellular. 1-acylglycerol acylhydrolase (EC 3.1.1.23, 3.1.1.79), encoded by BRAFLDRAFT_62571. KEGG R01351, R07293.
- H2O + a triacylglycerol ⇌ H(+) + 1,2-diacyl-sn-glycerol + fatty acid anion in the intracellular. triacylglycerol acylhydrolase (EC 3.1.1.3, 3.1.1.34, 3.1.1.79), encoded by BRAFLDRAFT_156038 or BRAFLDRAFT_280106. KEGG R01369, R02250.
- CoA + a triacylglycerol ⇌ acyl-CoA + 1,2-diacyl-sn-glycerol in the intracellular. acyl-CoA:1,2-diacyl-sn-glycerol O-acyltransferase (EC 2.3.1.20), encoded by BRAFLDRAFT_280106 or BRAFLDRAFT_156038. KEGG R02251.
- 1,2-diacyl-sn-glycerol + phosphate ⇌ a 1,2-diacylglycerol-3-phosphate + H2O in the intracellular. 1,2-diacyl-sn-glycerol 3-phosphate phosphohydrolase (EC 3.1.3.4, 3.1.3.81), encoded by BRAFLDRAFT_209457 or BRAFLDRAFT_83499 or BRAFLDRAFT_118688 or BRAFLDRAFT_220050 or BRAFLDRAFT_256433 or BRAFLDRAFT_84026 or BRAFLDRAFT_92201. KEGG R02239.
- a 1,2-diacylglycerol-3-phosphate + CoA ⇌ 1-acyl-sn-glycerol 3-phosphate + acyl-CoA in the intracellular. acyl-CoA:1-acyl-sn-glycerol-3-phosphate 2-O-acyltransferase (EC 2.3.1.51), encoded by BRAFLDRAFT_121375 or BRAFLDRAFT_121524 or BRAFLDRAFT_217724 or BRAFLDRAFT_254328 or BRAFLDRAFT_57443. KEGG R02241.
- CoA + 1-acyl-sn-glycerol 3-phosphate ⇌ acyl-CoA + sn-glycerol 3-phosphate(2-) in the intracellular. acyl-CoA:sn-glycerol-3-phosphate 1-O-acyltransferase (EC 2.3.1.15), encoded by BRAFLDRAFT_115303. KEGG R00851.
- H(+) + sn-glycerol 3-phosphate(2-) + ADP ⇌ ATP + alditol in the intracellular. ATP:glycerol 3-phosphotransferase (EC 2.7.1.30), encoded by BRAFLDRAFT_224325. KEGG R00847.
- H(+) + D-glyceraldehyde + NADPH ⇌ NADP(+) + alditol in the intracellular. Glycerol:NADP+ oxidoreductase (EC 1.1.1.1, 1.1.1.2, 1.1.1.21, 1.1.1.72), encoded by BRAFLDRAFT_122465. KEGG R01041.
- H2O + sn-glycerol 3-phosphate(2-) ⇌ alditol + phosphate in the intracellular. sn-glycerol-3-phosphate phosphohydrolase (EC 3.1.3.21), encoded by BRAFLDRAFT_224325. KEGG R00841.
- H(+) + a 1,2-diacylglycerol-3-phosphate + ADP ⇌ ATP + 1,2-diacyl-sn-glycerol in the intracellular. ATP:1,2-diacylglycerol 3-phosphotransferase (EC 2.7.1.107), encoded by BRAFLDRAFT_118688 or BRAFLDRAFT_220050 or BRAFLDRAFT_256433 or BRAFLDRAFT_84026 or BRAFLDRAFT_92201 or BRAFLDRAFT_209457 or BRAFLDRAFT_83499. KEGG R02240.
- H2O + 1,2-diacyl-sn-glycerol ⇌ H(+) + a monoacylglycerol + fatty acid anion in the intracellular. 1,2-diacyl-sn-glycerol acylhydrolase (EC 3.1.1.-, 3.1.1.3, 3.1.1.79), encoded by BRAFLDRAFT_156038. KEGG R02687, R05209.
- H(+) + ADP + glycerone phosphate ⇌ ATP + glycerone in the intracellular. ATP:glycerone phosphotransferase (EC 2.7.1.29), encoded by BRAFLDRAFT_115040. KEGG R01011.

Genes: BRAFLDRAFT_119336, BRAFLDRAFT_156038, BRAFLDRAFT_280106, BRAFLDRAFT_209457, BRAFLDRAFT_83499, BRAFLDRAFT_118688, BRAFLDRAFT_220050, BRAFLDRAFT_256433, BRAFLDRAFT_84026, BRAFLDRAFT_92201, BRAFLDRAFT_121375, BRAFLDRAFT_121524, BRAFLDRAFT_217724, BRAFLDRAFT_254328, BRAFLDRAFT_57443, BRAFLDRAFT_62571, BRAFLDRAFT_115303, BRAFLDRAFT_115040, BRAFLDRAFT_224325, BRAFLDRAFT_122465, BRAFLDRAFT_114917, BRAFLDRAFT_127028, BRAFLDRAFT_230530, BRAFLDRAFT_290854